EMBL GEMs Alcanivorax dieselolei B5: Reactions with no subsystem
Organism: Alcanivorax dieselolei B5
15 reactions and 10 genes.

reaction | equation | compartment | EC | gene rule | PMID
ALCD3: Alcohol dehydrogenase (propanol) | NAD+ + 1-Propanol <-> H+ + NADH + Propanal | cytosol | 1.1.1.202 | WP_014995340.1 | -
ASR2: Arsenate reductase (thioredoxin) | Arsenate + Reduced thioredoxin -> Arsenite + H2O + Oxidized thioredoxin | cytosol | 1.20.4.4 | WP_014996673.1 | -
CMLDC: 4 carboxymuconolactone decarboxylase | 4-Carboxymuconolactone -> CO2 + H+ + 5-Oxo-4,5-dihydrofuran-2-acetate | cytosol | 4.1.1.44 | - | -
CYSS2 | O-Acetyl-L-serine + Thiosulfate -> Acetate + S-Sulfo-L-cysteine | cytosol | 2.5.1.47 | WP_041717411.1 | -
ECOAH5_2: 3 hydroxyacyl CoA dehydratase  3 hydroxydodecanoyl CoA | (S)-3-Hydroxydodecanoyl-CoA <-> H2O + Trans Dodec 2 enoyl CoA | cytosol | - | WP_014995183.1 | -
GRXR: Glutaredoxin reductase | Glutaredoxin (oxidized) + 2 Reduced glutathione -> Glutaredoxin (reduced) + Oxidized glutathione | cytosol | 1.8.4.2 | WP_014992977.1 or WP_014995595.1 | -
GTHPe_1: Glutathione peroxidase | Oxidized glutathione + 2 H2O <-> 2 Reduced glutathione + Hydrogen peroxide | extracellular space | - | WP_014996585.1 | -
HOPNTAL3 | 4-Hydroxy-2-oxopentanoate -> Acetaldehyde + Pyruvate | cytosol | 4.1.3.39 | - | -
KAT2: 3-ketoacyl-CoA thiolase | 3-Oxohexanoyl-CoA + CoA -> Acetyl-CoA + Butanoyl-CoA | cytosol | 2.3.1.9 | WP_014993871.1 or WP_014995701.1 or WP_081586838.1 | -
KAT3: 3-ketoacyl-CoA thiolase | 3-Oxooctanoyl-CoA + CoA -> Acetyl-CoA + Hexanoyl-CoA (n-C6:0CoA) | cytosol | 2.3.1.9 | WP_014993871.1 or WP_081586838.1 | -
KAT4: 3-ketoacyl-CoA thiolase | 3-Oxodecanoyl-CoA + CoA -> Acetyl-CoA + Octanoyl-CoA (n-C8:0CoA) | cytosol | 2.3.1.9 | WP_014993871.1 or WP_081586838.1 | -
KAT5: 3-ketoacyl-CoA thiolase | 3-Oxododecanoyl-CoA + CoA -> Acetyl-CoA + Decanoyl-CoA (n-C10:0CoA) | cytosol | 2.3.1.9 | WP_014993871.1 or WP_081586838.1 | -
KAT6: 3-ketoacyl-CoA thiolase | 3-Oxotetradecanoyl-CoA + CoA -> Acetyl-CoA + Dodecanoyl-CoA (n-C12:0CoA) | cytosol | 2.3.1.9 | WP_014993871.1 or WP_081586838.1 | -
KAT7: 3-ketoacyl-CoA thiolase | 3-Oxohexadecanoyl-CoA + CoA -> Acetyl-CoA + Tetradecanoyl-CoA (n-C14:0CoA) | cytosol | 2.3.1.9 | WP_014993871.1 or WP_081586838.1 | -
Growth: Biomass reaction | 0.000215957 10-Formyltetrahydrofolate + 0.497466 L-Alanine + 0.000215957 S-Adenosyl-L-methionine + 0.286451 L-Arginine + 0.233442 L-Asparagine + 0.233442 L-Aspartate + 52.4155 ATP + 0.00504062 Calcium + 0.00504062 Chloride + 0.000557809 CoA + 9.68419e-05 Co2+ + 0.129292 CTP + 0.000686609 Cu2+ + 0.0886878 L-Cysteine + 0.0253397 DATP + 0.0261638 DCTP + 0.0261638 DGTP + 0.0253397 DTTP + 0.000215957 FAD + 0.00650293 Fe2+ + 0.00756142 Fe3+ + 0.254849 L-Glutamine + 0.254849 L-Glutamate + 0.59329 Glycine + 0.208303 GTP + 47.0666 H2O + 0.0917461 L-Histidine + 0.281354 L-Isoleucine + 0.189029 Potassium + 0.436303 L-Leucine + 0.332324 L-Lysine + 0.148832 L-Methionine + 0.00840103 Magnesium + 0.000215957 5,10-Methylenetetrahydrofolate + 0.000669178 Mn2+ + 9.68419e-05 Menaquinol 8 + 0.00177318 NAD+ + 0.000432883 NADP+ + 0.179414 L-Phenylalanine + 0.214074 L-Proline + 0.000215957 Pyridoxal 5'-phosphate + 0.000215957 Riboflavin + 0.208977 L-Serine + 0.004201 Sulfate + 0.000215957 5,6,7,8-Tetrahydrofolate + 0.000215957 Thiamine diphosphate + 0.245675 L-Threonine + 0.0550478 L-Tryptophan + 0.133541 L-Tyrosine + 0.0968419 Undecaprenyl-diphospho-N-acetylmuramoyl-(N-acetylglucosamine)-L-ala-D-glu-meso-2,6-diaminopimeloyl-D-ala-D-ala + 0.139553 UTP + 0.409798 L-Valine + 0.000330231 Zinc -> 52.2462 ADP + 52.2462 H+ + 52.242 Phosphate + 0.749462 Diphosphate | cytosol | - | - | -

Genes: WP_014995340.1, WP_014996673.1, WP_041717411.1, WP_014995183.1, WP_014992977.1, WP_014995595.1, WP_014996585.1, WP_014993871.1, WP_014995701.1, WP_081586838.1